Pantothenate and CoA biosynthesis - Enterococcus raffinosus
KEGG pathway eraf00770
Organism: Enterococcus raffinosus (Prokaryotes > Bacteria > Bacilli > Enterococcus)
Projected from a reference pathway through KEGG orthologs, so not all of it need apply to this organism.
Class: Metabolism > Metabolism of cofactors and vitamins

Coenzyme A biosynthesis, pantothenate => CoA (module M00120, complete in this genome):
1) Pantothenate => D-4'-Phosphopantothenate. ATP + Pantothenate <=> ADP + D-4'-Phosphopantothenate (R03018, EC 2.7.1.33). Catalysed by type I pantothenate kinase: J9537_13640.
2) D-4'-Phosphopantothenate => (R)-4'-Phosphopantothenoyl-L-cysteine. CTP + D-4'-Phosphopantothenate + L-Cysteine <=> CMP + Diphosphate + (R)-4'-Phosphopantothenoyl-L-cysteine (R04231, EC 6.3.2.5). Catalysed by phosphopantothenate---cysteine ligase (CTP): J9537_05560.
3) (R)-4'-Phosphopantothenoyl-L-cysteine => Pantetheine 4'-phosphate. (R)-4'-Phosphopantothenoyl-L-cysteine <=> Pantetheine 4'-phosphate + CO2 (R03269, EC 4.1.1.36). Catalysed by phosphopantothenoylcysteine decarboxylase: coaC (J9537_05555).
4) Pantetheine 4'-phosphate <=> Dephospho-CoA. ATP + Pantetheine 4'-phosphate <=> Diphosphate + Dephospho-CoA (R03035, EC 2.7.7.3). Catalysed by pantetheine-phosphate adenylyltransferase: coaD (J9537_08050).
5) Dephospho-CoA => CoA. ATP + Dephospho-CoA <=> ADP + CoA (R00130, EC 2.7.1.24). Catalysed by dephospho-CoA kinase: J9537_08320.

Further reactions:
* 2-Dehydropantoate <=> (R)-Pantoate. (R)-Pantoate + NADP+ <=> 2-Dehydropantoate + NADPH + H+ (R02472, EC 1.1.1.169). Catalysed by 2-dehydropantoate 2-reductase: J9537_05315.
* L-Valine <=> 3-Methyl-2-oxobutanoic acid. L-Valine + 2-Oxoglutarate <=> 3-Methyl-2-oxobutanoic acid + L-Glutamate (R01214, EC 2.6.1.42). Catalysed by branched-chain amino acid aminotransferase: J9537_07385.
* CoA + Apo-[acyl-carrier protein] => Acyl-carrier protein + Adenosine 3',5'-bisphosphate. CoA + Apo-[acyl-carrier protein] <=> Adenosine 3',5'-bisphosphate + Acyl-carrier protein (R01625, EC 2.7.8.7). Catalysed by holo-[acyl-carrier protein] synthase: J9537_01615.
* Pyruvate => (S)-2-Acetolactate. (S)-2-Acetolactate + CO2 <=> 2 Pyruvate (R00226, EC 2.2.1.6). Catalysed by acetolactate synthase I/II/III large subunit: ilvB (J9537_08635), alsS (J9537_09125); acetolactate synthase I/III small subunit: ilvN (J9537_08630).
* (S)-2-Acetolactate => (R)-2,3-Dihydroxy-3-methylbutanoate. (R)-2,3-Dihydroxy-3-methylbutanoate + NADP+ <=> (S)-2-Acetolactate + NADPH + H+ (R04439, EC 1.1.1.86). Catalysed by ketol-acid reductoisomerase: ilvC (J9537_08625).
* (R)-2,3-Dihydroxy-3-methylbutanoate => 3-Methyl-2-oxobutanoic acid. (R)-2,3-Dihydroxy-3-methylbutanoate <=> 3-Methyl-2-oxobutanoic acid + H2O (R04441, EC 4.2.1.9). Catalysed by dihydroxy-acid dehydratase: ilvD (J9537_08640).
* Pantetheine => Pantetheine 4'-phosphate. ATP + Pantetheine <=> ADP + Pantetheine 4'-phosphate (R02971, EC 2.7.1.33). Catalysed by type I pantothenate kinase: J9537_13640.
* N-((R)-Pantothenoyl)-L-cysteine => (R)-4'-Phosphopantothenoyl-L-cysteine. ATP + N-((R)-Pantothenoyl)-L-cysteine <=> ADP + (R)-4'-Phosphopantothenoyl-L-cysteine (R04391, EC 2.7.1.33). Catalysed by type I pantothenate kinase: J9537_13640.

Compounds on the reference map, across all species:
CoA; Pyruvate; L-Aspartate; Adenosine 3',5'-bisphosphate; L-Cysteine; beta-Alanine; Uracil; 3-Methyl-2-oxobutanoic acid; L-Valine; Acyl-carrier protein; 5,6-Dihydrouracil; (R)-Pantoate; Spermine; Pantetheine; Pantothenate; Dephospho-CoA; 2-Dehydropantoate; (R)-4-Dehydropantoate; (R)-3,3-Dimethylmalate; Pantetheine 4'-phosphate; 3-Ureidopropionate; D-4'-Phosphopantothenate; Apo-[acyl-carrier protein]; N-((R)-Pantothenoyl)-L-cysteine; (R)-2,3-Dihydroxy-3-methylbutanoate; (R)-4'-Phosphopantothenoyl-L-cysteine; 3-Aminopropanal; Pantothenol; (S)-2-Acetolactate; (R)-4-Phosphopantoate

Modules complete in this genome:
* Valine/isoleucine biosynthesis, pyruvate => valine / 2-oxobutanoate => isoleucine (M00019)
* Coenzyme A biosynthesis, pantothenate => CoA (M00120)

Related pathways:
* Glycolysis / Gluconeogenesis; Pyrimidine metabolism; Alanine, aspartate and glutamate metabolism; Cysteine and methionine metabolism; Arginine and proline metabolism; Propanoate metabolism
